Organism: Allium sativum
Source: MapMan bin assignment (PLAZA 5.0)

Genes assigned to this bin (42):
Asa8G03562, Asa8G02744, Asa6G01624, Asa2G04731, Asa6G01625, Asa8G01334, Asa2G05344, Asa4G00143, Asa1G01608, Asa6G03632, Asa7G07108, Asa6G00012, Asa3G01364, Asa4G01603, Asa7G06908, Asa8G01322, Asa7G04592, Asa5G02115, Asa8G01335, Asa3G01227, Asa3G04629, Asa0G01242, Asa2G07452, Asa7G03934, Asa0G02368,
Asa8G01285, Asa0G02367, Asa2G04732, Asa8G01323, Asa8G04688, Asa6G01617, Asa5G03188, Asa0G02334, Asa6G06564, Asa1G02605, Asa8G01355, Asa6G01629, Asa6G02529, Asa2G00194, Asa7G07107, Asa6G01626, Asa6G06367

MapMan bin: RNA biosynthesis > transcriptional regulation > transcription factor (OFP)
Identifier: 15.5.35
Parent bin: RNA biosynthesis > transcriptional regulation
